L-arginine biosynthesis in Candidatus Contendobacter odensis Run_B_J11

Class: Amino-acid biosynthesis. Proteins placed by automatic annotation (unreviewed entries).

Sub-pathway: N(2)-acetyl-L-ornithine from L-glutamate
Step 1 of 4: amino-acid N-acetyltransferase (EC 2.3.1.1). Genes: argA (BN874_30044, A0A7U7GD32)
  L-glutamate + acetyl-CoA = N-acetyl-L-glutamate + CoA + H(+) [RHEA:24292]
Step 1 of 4: amino-acid N-acetyltransferase (EC 2.3.1.1); glutamate N-acetyltransferase (EC 2.3.1.35). Genes: argJ (BN874_160002, A0A7U7G9Q3)
  L-glutamate + acetyl-CoA = N-acetyl-L-glutamate + CoA + H(+) [RHEA:24292]
  N(2)-acetyl-L-ornithine + L-glutamate = N-acetyl-L-glutamate + L-ornithine [RHEA:15349]
Step 2 of 4: acetylglutamate kinase (EC 2.7.2.8). Genes: argB (BN874_80076, A0A7U7GFZ5)
  N-acetyl-L-glutamate + ATP = N-acetyl-L-glutamyl 5-phosphate + ADP [RHEA:14629]
Step 3 of 4: N-acetyl-gamma-glutamyl-phosphate reductase (EC 1.2.1.38). Genes: argC (BN874_540013, A0A7U7J5C5)
  N-acetyl-L-glutamate 5-semialdehyde + phosphate + NADP(+) = N-acetyl-L-glutamyl 5-phosphate + NADPH + H(+) [RHEA:21588]
Step 4 of 4: acetylornithine transaminase (EC 2.6.1.11). Genes: argD (BN874_400063, A0A7U7GD93)
  N(2)-acetyl-L-ornithine + 2-oxoglutarate = N-acetyl-L-glutamate 5-semialdehyde + L-glutamate [RHEA:18049]

Sub-pathway: carbamoyl phosphate from bicarbonate
Step 1 of 1: carbamoyl-phosphate synthase (glutamine-hydrolyzing) (EC 6.3.5.5). Genes: carA (BN874_400039, A0A7U7GDF9)
  hydrogencarbonate + L-glutamine + 2 ATP + H2O = carbamoyl phosphate + L-glutamate + 2 ADP + phosphate + 2 H(+) [RHEA:18633]
  L-glutamine + H2O = L-glutamate + NH4(+) [RHEA:15889]
Step 1 of 1: carbamoyl-phosphate synthase (glutamine-hydrolyzing) (EC 6.3.5.5); carbamoyl-phosphate synthase (ammonia) (EC 6.3.4.16). Genes: carB (BN874_400038, A0A7U7GD70)
  hydrogencarbonate + L-glutamine + 2 ATP + H2O = carbamoyl phosphate + L-glutamate + 2 ADP + phosphate + 2 H(+) [RHEA:18633]
  hydrogencarbonate + NH4(+) + 2 ATP = carbamoyl phosphate + 2 ADP + phosphate + 2 H(+) [RHEA:18029]

Sub-pathway: L-arginine from L-ornithine and carbamoyl phosphate
Step 2 of 3: argininosuccinate synthase (EC 6.3.4.5). Genes: argG (BN874_420036, A0A7U7GDC1)
  L-citrulline + L-aspartate + ATP = 2-(N(omega)-L-arginino)succinate + AMP + diphosphate + H(+) [RHEA:10932]
Step 3 of 3: argininosuccinate lyase (EC 4.3.2.1). Genes: argH (BN874_340008, A0A7U7GDG0)
  2-(N(omega)-L-arginino)succinate = fumarate + L-arginine [RHEA:24020]
